One subsystem of EMBL GEMs Salsuginibacillus kocurii DSM 18087, a genome-scale metabolic model of Salsuginibacillus kocurii DSM 18087: 4 reactions.
The model file names no subsystems; reactions are grouped by the subsystem or pathway that their identifiers have in BiGG, VMH, KEGG or MetaCyc, so a group may be only a fragment of its pathway.

1. Quinon:iron(III) oxidoreductase
   2 Fe3+ [extracellular space] + Ubiquinol [cytosol] → 2 Fe2+ [extracellular space] + 2 H+ [extracellular space] + Ubiquinone [cytosol]

2. Flavodoxin : nadp reductase
   2 Flavodoxin reduced + H+ + NADH + 2 NADP+ ⇌ 2 Flavodoxin semi oxidized + NAD+ + 2 NADPH  (cytosol)

3. Ferredoxin NADPH linked hydrogenase
   2 H2 + NADP+ + Ferredoxin (oxidized form 4:2) ⇌ 3 H+ + NADPH + Ferredoxin (reduced form 4:2)  (cytosol)

4. NAD:FAD oxidoreductase
   FADH2 + 2 NAD+ + Ferredoxin (reduced form 4:2) ⇌ FAD + 2 NADH + Ferredoxin (oxidized form 4:2)  (cytosol)

Subsystem: Energy Metabolism